EMBL GEMs cyanobacterium PCC 7702: Phosphate and sulfur
Organism: cyanobacterium PCC 7702
6 reactions and 1 gene.
The model file names no subsystems; reactions are grouped by the subsystem or pathway that their identifiers have in BiGG, VMH, KEGG or MetaCyc, so a group may be only a fragment of its pathway.

reaction | equation | compartment | EC | gene rule | PMID
FDMO1: FMN dependent monooxygenase  ethanesulfonate | O2 + Ethanesulfonate + Flavin mononucleotide reduced => Acetaldehyde + FMN + H+ + H2O + Sulfite | cytosol | - | WP_017322146.1 | -
FDMO_1: FmnRD dependent monooxygenase  methanesulfonate | Methanesulfonate + O2 + Flavin mononucleotide reduced => Formaldehyde + FMN + H+ + H2O + Sulfite | cytosol | - | WP_017322146.1 | -
FDMO2_1: FMN dependent monooxygenase  butanesulfonate | O2 + Butanesulfonate + Flavin mononucleotide reduced => Butanal + FMN + H+ + H2O + Sulfite | cytosol | - | WP_017322146.1 | -
FDMO4_1: FMN dependent monooxygenase  taurine | O2 + Taurine + Flavin mononucleotide reduced => FMN + H+ + H2O + Sulfite + Aminoacetaldehyde | cytosol | - | WP_017322146.1 | -
FDMO5_1: FMN dependent monooxygenase  sulfoacetate | O2 + Flavin mononucleotide reduced + Sulfoacetate => FMN + Glyoxylate + H+ + H2O + Sulfite | cytosol | - | WP_017322146.1 | -
FDMO6_1: FMN dependent monooxygenase  isethionate | O2 + Flavin mononucleotide reduced + Isethionate => FMN + Glycolaldehyde + H+ + H2O + Sulfite | cytosol | - | WP_017322146.1 | -